Organism: Prunus persica
Source: PpersicaCyc enzyme list, placed on PMN pathways by enzyme name (computationally predicted pathway/genome database)

Reactions in order:
1. L-tyrosine + dioxygen + a reduced [NADPH-hemoprotein reductase] => N-hydroxy-L-tyrosine + H2O + an oxidized [NADPH-hemoprotein reductase] + H+ (EC 1.14.13.41)
   no enzyme is linked to this step in the database
2. N-hydroxy-L-tyrosine + dioxygen + a reduced [NADPH-hemoprotein reductase] => N,N-dihydroxy-L-tyrosine + an oxidized [NADPH-hemoprotein reductase] + H2O (EC 1.14.13.41)
   no enzyme is linked to this step in the database
3. H+ + N,N-dihydroxy-L-tyrosine => (E)-4-hydroxyphenylacetaldehyde oxime + CO2 + H2O (EC 1.14.13.41)
   no enzyme is linked to this step in the database
4. (E)-4-hydroxyphenylacetaldehyde oxime => (Z)-[(4-hydroxyphenyl)acetaldehyde oxime]
   no enzyme is linked to this step in the database
5. (Z)-[(4-hydroxyphenyl)acetaldehyde oxime] => 4-hydroxyphenylacetonitrile + H2O
   no enzyme is linked to this step in the database
6. 4-hydroxyphenylacetonitrile + dioxygen + a reduced [NADPH-hemoprotein reductase] => (S)-4-hydroxymandelonitrile + H2O + an oxidized [NADPH-hemoprotein reductase] (EC 1.14.13.42)
   enzyme: hydroxyphenylacetonitrile 2-monooxygenase, encoded by Prupe.1G242400, Prupe.1G242300
7. UDP-α-D-glucose + (S)-4-hydroxymandelonitrile => H+ + UDP + dhurrin (EC 2.4.1.85)
   enzyme: UDP-glucose:p-hydroxymandelonitrile-O-glucosyltransferase, encoded by Prupe.3G188600, Prupe.1G520200, Prupe.1G053100, Prupe.1G519500, Prupe.6G108000, Prupe.1G519700, Prupe.1G519600, Prupe.1G520000, Prupe.1G055800, Prupe.1G053200, Prupe.1G520400, Prupe.1G519800, Prupe.4G237300, Prupe.1G520300, Prupe.1G519900, Prupe.1G520100

Genes (18): Prupe.1G242400, Prupe.1G242300, Prupe.3G188600, Prupe.1G520200, Prupe.1G053100, Prupe.1G519500, Prupe.6G108000, Prupe.1G519700, Prupe.1G519600, Prupe.1G520000, Prupe.1G055800, Prupe.1G053200, Prupe.1G520400, Prupe.1G519800, Prupe.4G237300, Prupe.1G520300, Prupe.1G519900, Prupe.1G520100

This is the pathway dhurrin biosynthesis

Identifier: PWY-861
Pathway class: Cyanogenic Glucoside Biosynthesis
Evidence in the reference record: computational

Summary (from the reference record of this pathway):
Dhurrin is a cyanogenic glucoside produced by seedlings of Sorghum bicolor. It functions as a plant defense compound. [PMID 11312134, 10585420]
